Siroheme biosynthesis in Methanosarcina vacuolata Z-761

Class: Porphyrin-containing compound metabolism. Proteins placed by automatic annotation (unreviewed entries).

Sub-pathway: sirohydrochlorin from precorrin-2
Step 1 of 1: precorrin-2 dehydrogenase (EC 1.3.1.76). Genes: MSVAZ_0557 (A0A0E3LGN4)
  precorrin-2 + NAD(+) = sirohydrochlorin + NADH + 2 H(+) [RHEA:15613]
